Galactose metabolism in Yersinia frederiksenii ATCC 33641
Subsystem of AGORA2 Yersinia frederiksenii ATCC 33641, a genome-scale metabolic model of Yersinia frederiksenii ATCC 33641, version 2.01. It holds 9 reactions and 12 genes.

reaction | equation | compartment | EC | gene rule | PMID
2-dehydro-3-deoxy-6-phosphogalactonate aldolase | 2-Dehydro-3-deoxy-D-galactonate 6-phosphate <=> Glyceraldehyde 3-phosphate + Pyruvate | cytosol | 4.1.2.21 | g.1009.peg.1223 | -
Tagatose-bisphosphate aldolase | D-Tagatose 1,6-biphosphate <=> Dihydroxyacetone phosphate + Glyceraldehyde 3-phosphate | cytosol | 4.1.2.40 | g.1009.peg.3380 or g.1009.peg.3326 | -
galactose-6-phosphate isomerase | 6-Phospho-D-galactose <=> D-Tagatose 6-phosphate | cytosol | 5.3.1.26 | g.1009.peg.2739 | -
galactonate dehydratase | D-Galactonate => 2-Dehydro-3-deoxy-D-galactonate + Water | cytosol | 4.2.1.6 | g.1009.peg.4234 or g.1009.peg.4234 | -
UTP-Glucose-1-Phosphate Uridylyltransferase | D-Glucose 1-phosphate + proton + UTP <=> Diphosphate + UDPglucose | cytosol | 2.7.7.9 | g.1009.peg.3750 or g.1009.peg.3118 | -
UDPglucose 4-Epimerase | UDPglucose <=> UDP-D-galactose(2-) | cytosol | 5.1.3.2 | g.1009.peg.71 or g.1009.peg.1670 | -
Galactose-1-Phosphate Uridylyltransferase | D-galactopyranose 1-phosphate + proton + UTP <=> Diphosphate + UDP-D-galactose(2-) | cytosol | 2.7.7.10, 2.7.7.64 | g.1009.peg.1805 | -
b-galactosidase | Water + Lactose => D-Galactose + D-glucose | cytosol | 3.2.1.23 | g.1009.peg.3489 or g.1009.peg.3489 | -
Galactokinase | ATP + D-Galactose => ADP + D-galactopyranose 1-phosphate + proton | cytosol | 2.7.1.6 | g.1009.peg.1876 | -